Clusters of the STRING functional association network
Organism: Cricetulus griseus

Nucleotide-sugar transmembrane transport, and EamA-like transporter family: slc35a3, slc25B4, Slc35c2, Slc35d3, I79_002278, Slc35e3, Slc35c1, Slc35f5, Slc35a5, Slc35e1, I79_005234, I79_008480, Slc35g2, Slc35a1, Slc35b1, Fam117a, Slc35d1, I79_011998, I79_016761, I79_023420, I79_024196, Nr2c2ap
Transport of nucleotide sugars, and Sugar phosphate transporter domain: slc35a3, slc25B4, Slc35c2, Slc35d3, I79_002278, Slc35e3, Slc35c1, Slc35a5, I79_005234, I79_008480, Slc35a1, Slc35d1, I79_011998, I79_016761, I79_023420, I79_024196
Nucleotide-sugar transmembrane transport: slc35a3, slc25B4, Slc35c2, Slc35d3, Slc35c1, Slc35a5, I79_008480, Slc35a1, Slc35d1, I79_011998
Nucleotide-sugar transmembrane transport: slc25B4, Slc35c2, Slc35c1, Slc35a5, Slc35a1
Mixed, incl. SDK interactions, and FERM domain-containing protein 4A/B: Frmd4b, Sdk2, Usp3, Apold1, Slc35f1
Mixed, incl. Radial glia guided migration of cerebellar granule cell, and Transport of nucleotide sugars: Snai3, Cdh22, I79_014082, I79_014153, Cend1, I79_021713
Mixed, incl. Lipoxygenase pathway, and Leukotriene B4 receptor: Foxb1, Alox5ap, Aloxe3, I79_002727, Hoatz, Tnfrsf19, I79_007819, Ltb4r, I79_008531, Omd, Homez, I79_017665, I79_020307, I79_020309, I79_020310
Lipoxygenase pathway, and Leukotriene B4 receptor: Alox5ap, Aloxe3, I79_002727, I79_007819, Ltb4r, I79_017665
RS domain binding, and Protein PRRC2: Son, Rbm39, I79_007719, Rbm25, I79_012731
Mixed, incl. Leukotriene B4 receptor, and Mammillary body development: Foxb1, I79_008531, Homez, I79_020309, I79_020310
Mostly uncharacterized, incl. Dyslexia-associated protein KIAA0319-like, and Ciliogenesis and planar polarity effector 1: Lamp5, Slc49a4, Thumpd3, Setd5, Lhfpl4, Fut10, Gcsam, Rnf182, I79_003710, Lhfpl2, Lrrn1, I79_004875, Rfx8, I79_005986, Pld5, Abtb1, Vat1l, Slc39a6, Kiaa0319l, I79_007856, Tdp2, I79_008737, I79_008837, Znf507, Arhgap25, I79_010954, Cplane1, Pkib, Zbtb5, Tbc1d23, Card19, Cpd, Mgrn1, Ndnf, Epm2aip1, Dclk3, Rnf152, I79_015856, I79_016798, Tmem145, I79_017299, Pim3, I79_017933, Nrip3, H671_3g10662, Tbc1d30, I79_020566, Parm1, I79_022323, I79_022477, I79_022637, I79_022781, I79_023520, I79_024612, I79_024807, I79_025159
Mostly uncharacterized, incl. Dyslexia-associated protein KIAA0319-like, and Doublecortin domain: Lamp5, Slc49a4, Rnf182, I79_003710, Lhfpl2, Lrrn1, I79_004875, Rfx8, Vat1l, Slc39a6, Kiaa0319l, I79_007856, Tdp2, I79_008737, Znf507, Pkib, Zbtb5, Tbc1d23, Cpd, Ndnf, Epm2aip1, Rnf152, I79_015856, I79_017299, Pim3, I79_017933, Nrip3, H671_3g10662, Tbc1d30, I79_020566, Parm1, I79_022323, I79_022477, I79_023520, I79_024612, I79_024807
Mostly uncharacterized, incl. Protein NDNF, and Domain of unknown function (DUF4682): Lamp5, Rnf182, Lhfpl2, Lrrn1, I79_004875, Rfx8, Vat1l, Slc39a6, I79_007856, Zbtb5, Ndnf, Epm2aip1, I79_015856, Nrip3, H671_3g10662, Tbc1d30, Parm1, I79_022323, I79_023520, I79_024612, I79_024807
Mostly uncharacterized, incl. Protein NDNF, and Domain of unknown function (DUF4682): Lamp5, Rnf182, Lhfpl2, Lrrn1, I79_004875, Rfx8, I79_007856, Ndnf, I79_015856, Nrip3, Tbc1d30, Parm1, I79_024612, I79_024807
Mixed, incl. Domain of unknown function (DUF4682), and Cell wall organization: Rnf182, Lhfpl2, I79_004875, I79_015856, Tbc1d30
Mixed, incl. Protein NDNF, and Lysosome-associated membrane glycoprotein: Lamp5, Rfx8, I79_007856, Ndnf, Parm1
Mixed, incl. EPM2A-interacting protein 1/ZBED8-like, and Quinone oxidoreductase/zeta-crystallin, conserved site: Vat1l, Slc39a6, Zbtb5, Epm2aip1, I79_022323
Mixed, incl. Dyslexia-associated protein KIAA0319-like, and Doublecortin domain: Slc49a4, I79_003710, Kiaa0319l, Tdp2, I79_008737, Znf507, Pkib, Tbc1d23, Cpd, Rnf152, I79_017299, Pim3, I79_017933, I79_020566, I79_022477
Mixed, incl. Dyslexia-associated protein KIAA0319-like, and U2-type post-mRNA release spliceosomal complex: I79_003710, Tdp2, I79_008737, Znf507, Rnf152, I79_020566
Mixed, incl. Histone H3-T3 phosphorylation, and Doublecortin: Slc49a4, I79_017299, Pim3, I79_017933, I79_022477
Mixed, incl. Ciliogenesis and planar polarity effector 1, and Negative regulation of smoothened signaling pathway: Thumpd3, Setd5, Lhfpl4, Fut10, Gcsam, I79_005986, Pld5, Abtb1, I79_008837, Arhgap25, I79_010954, Cplane1, Card19, Mgrn1, Dclk3, I79_016798, Tmem145, I79_022637, I79_022781, I79_025159
Mixed, incl. Ciliogenesis and planar polarity effector 1, and Set3 complex: Thumpd3, Setd5, Lhfpl4, Fut10, Gcsam, Abtb1, I79_008837, I79_010954, Cplane1, Card19, Mgrn1, Tmem145, I79_022781, I79_025159
Mixed, incl. Set3 complex, and Intimal thickness related receptor, IRP: Thumpd3, Setd5, Lhfpl4, Mgrn1, Tmem145, I79_022781
Mixed, incl. Ciliogenesis and planar polarity effector 1, and Neuronal stem cell division: Fut10, Gcsam, Abtb1, I79_008837, I79_010954, Cplane1, Card19
Mixed, incl. PLD-like domain, and Motor learning: I79_005986, Pld5, Arhgap25, Dclk3, I79_022637
Mixed, incl. CTLH, C-terminal LisH motif, and Yip1 domain: Heg1, Yipf1, Gid4, Tvp23a, Scimp, I79_003146, Ranbp9, Plekhd1, N4bp3, Tmppe, I79_005417, Ctso, Yipf2, Klhl2, Slc66a3, I79_007754, I79_008899, Slc26a1, Armc8, Gid8, I79_009954, Psme3ip1, Znf330, I79_010744, Rmnd5a, Maea, Tmem41a, I79_011256, Ranbp10, I79_012235, Arfip1, Nexmif, Yipf3, Wdr26, Yipf5, Yif1a, Kctd6, Wdfy3, I79_018885, Zmynd19, Hinfp, Dcun1d4, Ociad2, Synpo2, Arhgap24, I79_023697, Spryd3, I79_026134
Mixed, incl. CTLH, C-terminal LisH motif, and Yip1 domain: Heg1, Yipf1, Gid4, Tvp23a, Ranbp9, N4bp3, Tmppe, Ctso, Yipf2, Klhl2, Slc66a3, Slc26a1, Armc8, Gid8, I79_009954, I79_010744, Rmnd5a, Maea, Tmem41a, I79_011256, Ranbp10, I79_012235, Arfip1, Yipf3, Wdr26, Yipf5, Yif1a, Kctd6, Wdfy3, I79_018885, Zmynd19, Dcun1d4, Ociad2, Synpo2, Arhgap24, Spryd3, I79_026134
Mixed, incl. CTLH, C-terminal LisH motif, and HNH nuclease: Heg1, Gid4, Ranbp9, N4bp3, Ctso, Klhl2, Slc26a1, Armc8, Gid8, Rmnd5a, Maea, Ranbp10, I79_012235, Arfip1, Wdr26, Kctd6, Wdfy3, Zmynd19, Dcun1d4, Ociad2, Synpo2, Arhgap24, Spryd3
CTLH, C-terminal LisH motif, and HNH nuclease: Gid4, Ranbp9, N4bp3, Armc8, Gid8, Rmnd5a, Ranbp10, I79_012235, Wdr26, Kctd6, Zmynd19, Spryd3
CRA domain, and GID complex: Gid4, Ranbp9, Armc8, Gid8, Ranbp10, Wdr26
Mostly uncharacterized, incl. Lymph circulation, and OCIA domain-containing protein 1/2: Heg1, Ctso, Klhl2, Slc26a1, Maea, Arfip1, Wdfy3, Dcun1d4, Ociad2, Synpo2, Arhgap24
Mixed, incl. OCIA domain-containing protein 1/2, and Sulphate anion transporter, conserved site: Slc26a1, Maea, Arfip1, Ociad2, Synpo2
Mixed, incl. Yip1 domain, and Transmembrane protein 41A/B: Yipf1, Tvp23a, Tmppe, Yipf2, Slc66a3, I79_009954, I79_010744, Tmem41a, I79_011256, Yipf3, Yipf5, Yif1a, I79_018885, I79_026134
Yip1 domain, and Yif1 family: Yipf1, I79_009954, I79_010744, Yipf3, Yipf5, Yif1a
Transmembrane protein 41A/B, and Mannose-P-dolichol utilization defect 1 protein: Tmppe, Slc66a3, Tmem41a, I79_011256, I79_018885
Mostly uncharacterized, incl. Stem cell fate specification, and Domain of unknown function DUF4683: Scimp, I79_003146, Plekhd1, I79_005417, I79_007754, I79_008899, Psme3ip1, Znf330, Nexmif, Hinfp, I79_023697
Mixed, incl. Stem cell fate specification, and Proteasome activator pa28 beta subunit: Scimp, I79_007754, Psme3ip1, Znf330, Hinfp, I79_023697
Mixed, incl. Domain of unknown function DUF4683, and Regulation of BACH1 activity: I79_003146, Plekhd1, I79_005417, I79_008899, Nexmif
Viral nucleoprotein, and IRES-dependent viral translational initiation: Syncrip, I79_000985, Hnrnpa3, CgPICR_003913, Hnrnpa2b1, Ilf3, Raver1, Rbmx, I79_006113, Hnrnpu, I79_006472, I79_006752, Khdrbs1, H671_3g9147, I79_007736, Ilf2, I79_008061, I79_008488, I79_008518, I79_008764, Ptbp1, Hnrnpr, I79_010569, I79_010589, I79_010702, I79_010758, Ewsr1, I79_012577, H671_xg20125, I79_012989, I79_013537, I79_013569, I79_013570, I79_013592, Pcbp2, Matr3, Hnrnpc, Pcbp1, I79_018387, Hnrnpm, I79_018871, Hnrnpd, I79_019376, Fus, CgPICR_014162, Taf15, I79_021449, I79_022116, Ybx1, I79_022422, Hnrnpa1, I79_023135, I79_023414, CgPICR_015544, I79_023431, Hnrnpul2, I79_023931
Mixed, incl. Negative regulation of activity of TFAP2 (AP-2) family transcription factors, and Potassium channel tetramerisation-type BTB domain: Kctd3, Tnfaip1, Kctd9, I79_001946, Kctd11, Rnf122, I79_005401, Apeh, Pttg1ip, Tfap2e, Oscp1, Tfap2c, Fam234a, CUNH2orf69, Kctd18, Kctd1, I79_009364, Kctd10, I79_010613, Wwox, I79_010639, Kctd20, Smpdl3a, I79_011832, Trim35, I79_012894, I79_012895, Kctd15, Btbd10, Kctd16, I79_017498, I79_018285, Kctd13, CUNH16orf54, Kctd21, I79_019393, Wdr54, CgPICR_019710, Fgd4, Cd99l2, I79_021956, Tmem159, CgPICR_009737, Ccdc27, Kctd17, Kctd7, I79_025094
